# Rahnella sikkimica ERMR1:05

Carbohydrate-active enzymes of this genome, by CAZy family (locus or protein name [GenBank protein]).
Taxonomy ID: 1805933
Lineage: cellular organisms; Bacteria; Pseudomonadati; Pseudomonadota; Gammaproteobacteria; Enterobacterales; Yersiniaceae; Rahnella
Glycoside Hydrolases (GH) in 68 proteins; GlycosylTransferases (GT) in 52 proteins; Polysaccharide Lyases (PL) in 3 proteins; Carbohydrate Esterases (CE) in 3 proteins; Carbohydrate-Binding Modules (CBM) in 8 proteins

GH1
  BV494_22515 [AVF37694.1]
  BV494_15745 [AVF37467.1]
  BV494_06635 [AVF34623.1]
  BV494_19520 [AVF36972.1]
  BV494_08215 [AVF34919.1]
  BV494_21040 [AVF37231.1]
  BV494_22025 [AVF37609.1]
GH2
  BV494_12640 (LacZ) [AVF35721.1]
  BV494_16070 [AVF36353.1]
GH3
  BV494_14090 [AVF35990.1]
  BV494_04285 [AVF34202.1]
  BV494_08250 [AVF34926.1]
  BV494_09655 [AVF35183.1]
GH4
  BV494_23885 [AVF37922.1]
  BV494_15875 [AVF36317.1]
GH8
  BV494_16230 [AVF36381.1]
GH13
  BV494_19365 [AVF36945.1]
  BV494_14155 [AVF36003.1]
  BV494_21800 [AVF37568.1]
GH18+CBM5
  BV494_03320 [AVF34023.1]
GH19
  BV494_04705 [AVF34273.1]
GH19+CBM5
  BV494_03300 [AVF34019.1]
GH23
  BV494_12795 [AVF35751.1]
  BV494_12175 [AVF35637.1]
  BV494_05965 [AVF34497.1]
  BV494_08975 [AVF37407.1]
  BV494_13810 [AVF35939.1]
GH24
  BV494_09210 [AVF35100.1]
  BV494_18095 [AVF36715.1]
  BV494_20480 [AVF37132.1]
  BV494_07890 [AVF34859.1]
GH28
  BV494_23425 [AVF37838.1]
GH31
  BV494_07260 [AVF34743.1]
  BV494_00540 [AVF33503.1]
GH32
  BV494_22070 [AVF37937.1]
  BV494_22960 [AVF37765.1]
GH36
  BV494_16570 [AVF36440.1]
GH37
  BV494_21995 (TreF) [AVF37603.1]
GH42
  BV494_03085 [AVF33981.1]
  BV494_07470 [AVF37389.1]
GH43
  BV494_13330 [AVF35849.1]
GH53
  BV494_03080 [AVF33980.1]
GH63
  BV494_16055 [AVF36351.1]
GH68
  BV494_03430 [AVF34044.1]
GH73
  BV494_07360 [AVF34763.1]
GH77
  BV494_15575 [AVF36259.1]
  BV494_14070 [AVF35986.1]
GH78
  BV494_22165 [AVF37632.1]
GH88
  BV494_04225 [AVF34190.1]
GH91
  BV494_15295 [AVF36205.1]
GH102
  BV494_21170 [AVF37252.1]
GH103
  BV494_04470 [AVF34232.1]
  BV494_20290 [AVF37101.1]
GH105
  BV494_17560 [AVF37483.1]
GH108
  BV494_03310 [AVF34021.1]
GH127
  BV494_00620 [AVF33519.1]
GH154
  BV494_04235 [AVF34192.1]
GH186
  BV494_09875 (MdoG) [AVF35226.1]
  BV494_04270 (MdoD) [AVF34199.1]
GHnc
  BV494_24530 [AVF38069.1]
  BV494_25355 [AVF38208.1]
  BV494_25340 [AVF38279.1]
  BV494_09700 [AVF35192.1]
GT2
  BV494_09870 [AVF35225.1]
  BV494_17250 [AVF36569.1]
  BV494_08905 [AVF35044.1]
  BV494_17240 [AVF36567.1]
  BV494_05210 [AVF34363.1]
  BV494_07735 [AVF34831.1]
  BV494_06310 (BcsA) [AVF34563.1]
  BV494_16210 [AVF36377.1]
GT4
  BV494_19870 [AVF37028.1]
  BV494_19855 (fragment) [AVF37025.1]
  BV494_19830 (fragment) [AVF37505.1]
  BV494_19850 [AVF37024.1]
  BV494_19815 [AVF37019.1]
  BV494_19875 [AVF37029.1]
  BV494_19835 (fragment) [AVF37506.1]
  BV494_19845 [AVF37023.1]
  BV494_19860 [AVF37026.1]
  BV494_12820 [AVF35755.1]
  BV494_17260 [AVF36570.1]
  BV494_17255 [AVF37480.1]
GT5
  BV494_15685 [AVF36280.1]
GT8
  BV494_25000 [AVF38139.1]
GT9
  BV494_17290 [AVF36575.1]
  BV494_17295 [AVF36576.1]
  BV494_25010 (fragment) [AVF38141.1]
  BV494_17275 [AVF36573.1]
  BV494_17265 [AVF36571.1]
  BV494_04030 [AVF34158.1]
GT19
  BV494_21335 [AVF37285.1]
GT20
  BV494_21990 [AVF37602.1]
GT21
  BV494_05200 [AVF34361.1]
GT26
  BV494_17780 [AVF36662.1]
GT28
  BV494_13440 [AVF35870.1]
GT30
  BV494_17245 [AVF36568.1]
GT35
  BV494_15680 [AVF36279.1]
  BV494_14075 [AVF35987.1]
  BV494_15580 [AVF36260.1]
GT51
  BV494_19205 [AVF36914.1]
  BV494_15470 [AVF36238.1]
  BV494_13135 [AVF35813.1]
  BV494_15395 [AVF36225.1]
GT56
  BV494_17770 [AVF36660.1]
GT73
  BV494_17285 [AVF36574.1]
GT81
  BV494_05725 [AVF37372.1]
GT83
  BV494_08890 [AVF35041.1]
GT84+GH189+GH94
  BV494_22030 [AVF37610.1]
GT119
  BV494_13445 [AVF35871.1]
  BV494_11175 [AVF35452.1]
GT120
  BV494_17775 [AVF36661.1]
GT121
  BV494_17280 [AVF37481.1]
  BV494_23800 [AVF37906.1]
  BV494_25005 [AVF38140.1]
PL9
  BV494_21955 [AVF37596.1]
PL22
  BV494_21790 [AVF37566.1]
PL38
  BV494_05095 [AVF34343.1]
CE8
  BV494_10635 [AVF35363.1]
CE9
  BV494_11035 [AVF35433.1]
CE11
  BV494_13410 [AVF35865.1]
CBM48+GH13
  BV494_05755 [AVF34459.1]
  BV494_15695 [AVF36282.1]
  BV494_15700 [AVF36283.1]
CBM50
  BV494_20275 [AVF37099.1]
  BV494_04370 [AVF34214.1]
CBM50+CBM50
  BV494_14620 [AVF36088.1]